Biotin biosynthesis in Streptomyces formicae

Class: Cofactor biosynthesis. Proteins placed by automatic annotation (unreviewed entries).

Sub-pathway: 7,8-diaminononanoate from 8-amino-7-oxononanoate (SAM route)
Step 1 of 1: adenosylmethionine--8-amino-7-oxononanoate transaminase (EC 2.6.1.62). Genes: bioA (KY5_0383, A0A291Q0Z5)
  (8S)-8-amino-7-oxononanoate + S-adenosyl-L-methionine = S-adenosyl-4-methylsulfanyl-2-oxobutanoate + (7R,8S)-7,8-diammoniononanoate [RHEA:16861]

Sub-pathway: biotin from 7,8-diaminononanoate
Step 1 of 2: dethiobiotin synthase (EC 6.3.3.3). Genes: bioD (KY5_0384, A0A291Q1D4)
  (7R,8S)-7,8-diammoniononanoate + CO2 + ATP = (4R,5S)-dethiobiotin + ADP + phosphate + 3 H(+) [RHEA:15805]
Step 2 of 2: biotin synthase (EC 2.8.1.6). Genes: bioB (KY5_0382, A0A291Q0Y7)
  (4R,5S)-dethiobiotin + (sulfur carrier)-SH + 2 reduced [2Fe-2S]-[ferredoxin] + 2 S-adenosyl-L-methionine = (sulfur carrier)-H + biotin + 2 5'-deoxyadenosine + 2 L-methionine + 2 oxidized [2Fe-2S]-[ferredoxin] [RHEA:22060]
